Glycogen metabolism in Thiomicrorhabdus xiamenensis

Class: Glycan biosynthesis. Proteins placed by automatic annotation (unreviewed entries).

Other members. Genes: HQN79_03020 (A0A7D4NKT9)
